Regulon: SapurV1A.0025s0690 targets (part 1 of 2)
Species: Salix purpurea
Database: PlantRegMap
Method: promoter motif matches that lie in conserved elements or pass the FunTFBS conservation filter

Targets with a functional binding site (FunTFBS) (707):
SapurV1A.0355s0030, SapurV1A.0208s0070, SapurV1A.0895s0040, SapurV1A.2497s0030, SapurV1A.0077s0330, SapurV1A.0302s0210, SapurV1A.0022s0320, SapurV1A.1325s0040, SapurV1A.0158s0010, SapurV1A.0446s0030, SapurV1A.1134s0030, SapurV1A.0013s0880, SapurV1A.0432s0120, SapurV1A.0210s0270, SapurV1A.1640s0070, SapurV1A.0070s0380, SapurV1A.0047s0090, SapurV1A.0031s0380, SapurV1A.0187s0300, SapurV1A.1243s0080, SapurV1A.0283s0290, SapurV1A.0702s0070, SapurV1A.0063s0030, SapurV1A.2640s0030, SapurV1A.0749s0130,
SapurV1A.0092s0150, SapurV1A.1031s0020, SapurV1A.0326s0420, SapurV1A.0378s0220, SapurV1A.0072s0060, SapurV1A.0137s0080, SapurV1A.0214s0140, SapurV1A.0477s0040, SapurV1A.0189s0220, SapurV1A.0078s0330, SapurV1A.0281s0300, SapurV1A.0344s0110, SapurV1A.0065s0250, SapurV1A.1152s0080, SapurV1A.0912s0020, SapurV1A.0699s0240, SapurV1A.0039s0460, SapurV1A.0112s0090, SapurV1A.0386s0060, SapurV1A.0325s0140, SapurV1A.0376s0140, SapurV1A.0635s0150, SapurV1A.0668s0200, SapurV1A.0271s0120, SapurV1A.0672s0010,
SapurV1A.0021s0730, SapurV1A.0524s0030, SapurV1A.0001s2220, SapurV1A.0349s0010, SapurV1A.0092s0560, SapurV1A.1454s0020, SapurV1A.0730s0090, SapurV1A.0274s0250, SapurV1A.0402s0190, SapurV1A.1182s0040, SapurV1A.0925s0070, SapurV1A.0808s0060, SapurV1A.0339s0030, SapurV1A.0019s0360, SapurV1A.0203s0190, SapurV1A.0630s0090, SapurV1A.0035s0630, SapurV1A.0001s0760, SapurV1A.0304s0270, SapurV1A.0018s0760, SapurV1A.0118s0320, SapurV1A.1066s0030, SapurV1A.2807s0020, SapurV1A.0183s0310, SapurV1A.3210s0010,
SapurV1A.0487s0080, SapurV1A.0814s0040, SapurV1A.3241s0010, SapurV1A.0079s0410, SapurV1A.0514s0200, SapurV1A.0576s0110, SapurV1A.0301s0010, SapurV1A.0374s0290, SapurV1A.3885s0010, SapurV1A.0710s0040, SapurV1A.1662s0040, SapurV1A.0154s0110, SapurV1A.0676s0050, SapurV1A.0197s0120, SapurV1A.1229s0030, SapurV1A.1026s0040, SapurV1A.0559s0150, SapurV1A.0164s0330, SapurV1A.0597s0010, SapurV1A.0200s0040, SapurV1A.2070s0020, SapurV1A.0018s0240, SapurV1A.0914s0080, SapurV1A.1631s0020, SapurV1A.1508s0010,
SapurV1A.0679s0050, SapurV1A.0317s0340, SapurV1A.0454s0160, SapurV1A.0222s0380, SapurV1A.0074s0390, SapurV1A.1156s0040, SapurV1A.1668s0010, SapurV1A.0147s0360, SapurV1A.1057s0070, SapurV1A.0248s0170, SapurV1A.0497s0100, SapurV1A.0709s0070, SapurV1A.0439s0240, SapurV1A.0716s0160, SapurV1A.0404s0040, SapurV1A.0007s0930, SapurV1A.0438s0160, SapurV1A.0094s0020, SapurV1A.0212s0060, SapurV1A.0012s0830, SapurV1A.1265s0040, SapurV1A.0133s0290, SapurV1A.0744s0050, SapurV1A.2080s0010, SapurV1A.2636s0020,
SapurV1A.0004s1160, SapurV1A.0967s0040, SapurV1A.0523s0170, SapurV1A.0844s0040, SapurV1A.0196s0240, SapurV1A.1996s0020, SapurV1A.0065s0130, SapurV1A.0064s0350, SapurV1A.3331s0010, SapurV1A.0149s0090, SapurV1A.0115s0110, SapurV1A.1564s0050, SapurV1A.0389s0180, SapurV1A.0002s0860, SapurV1A.2050s0010, SapurV1A.0055s0050, SapurV1A.0890s0050, SapurV1A.0025s0240, SapurV1A.0686s0130, SapurV1A.0102s0410, SapurV1A.1854s0030, SapurV1A.0001s2210, SapurV1A.0028s0060, SapurV1A.0782s0020, SapurV1A.0826s0030,
SapurV1A.1440s0010, SapurV1A.0802s0080, SapurV1A.0073s0080, SapurV1A.0025s0290, SapurV1A.0559s0120, SapurV1A.0002s0840, SapurV1A.2672s0010, SapurV1A.0023s0830, SapurV1A.1216s0010, SapurV1A.0083s0500, SapurV1A.0867s0050, SapurV1A.0161s0240, SapurV1A.0007s0220, SapurV1A.0280s0110, SapurV1A.2604s0010, SapurV1A.0407s0270, SapurV1A.0158s0310, SapurV1A.0124s0260, SapurV1A.4099s0010, SapurV1A.0487s0100, SapurV1A.0139s0250, SapurV1A.1342s0110, SapurV1A.0138s0220, SapurV1A.0034s0780, SapurV1A.0076s0370,
SapurV1A.0616s0110, SapurV1A.0905s0010, SapurV1A.0264s0450, SapurV1A.0227s0200, SapurV1A.0779s0030, SapurV1A.0361s0020, SapurV1A.1202s0040, SapurV1A.0188s0170, SapurV1A.0007s0030, SapurV1A.2891s0050, SapurV1A.1374s0020, SapurV1A.0326s0180, SapurV1A.0048s0650, SapurV1A.0764s0050, SapurV1A.0382s0270, SapurV1A.1496s0120, SapurV1A.0009s1390, SapurV1A.2181s0010, SapurV1A.0029s0830, SapurV1A.0090s0790, SapurV1A.1562s0090, SapurV1A.1782s0010, SapurV1A.0033s0130, SapurV1A.0557s0200, SapurV1A.0768s0010,
SapurV1A.0661s0010, SapurV1A.1471s0010, SapurV1A.0864s0080, SapurV1A.0395s0180, SapurV1A.0776s0150, SapurV1A.0596s0150, SapurV1A.0190s0010, SapurV1A.0219s0380, SapurV1A.1105s0120, SapurV1A.0409s0030, SapurV1A.0107s0150, SapurV1A.0876s0050, SapurV1A.0670s0050, SapurV1A.0350s0250, SapurV1A.0681s0030, SapurV1A.0774s0100, SapurV1A.0566s0200, SapurV1A.2163s0020, SapurV1A.0725s0010, SapurV1A.1619s0010, SapurV1A.3011s0020, SapurV1A.0548s0120, SapurV1A.0082s0460, SapurV1A.0004s1050, SapurV1A.0846s0030,
SapurV1A.0419s0260, SapurV1A.1744s0030, SapurV1A.0071s0600, SapurV1A.1667s0040, SapurV1A.0038s0180, SapurV1A.0080s0490, SapurV1A.0491s0020, SapurV1A.0070s0310, SapurV1A.0854s0090, SapurV1A.0568s0030, SapurV1A.0183s0160, SapurV1A.0359s0260, SapurV1A.1535s0060, SapurV1A.0045s0050, SapurV1A.0036s0930, SapurV1A.0240s0100, SapurV1A.0174s0050, SapurV1A.0130s0200, SapurV1A.0081s0490, SapurV1A.0356s0190, SapurV1A.0248s0220, SapurV1A.1828s0020, SapurV1A.3209s0030, SapurV1A.1895s0010, SapurV1A.0036s0600,
SapurV1A.0487s0060, SapurV1A.0214s0100, SapurV1A.0050s0610, SapurV1A.0036s0030, SapurV1A.0273s0190, SapurV1A.0340s0130, SapurV1A.1009s0060, SapurV1A.1365s0030, SapurV1A.0053s0720, SapurV1A.3839s0010, SapurV1A.0806s0260, SapurV1A.0313s0010, SapurV1A.0007s1240, SapurV1A.0338s0280, SapurV1A.0495s0080, SapurV1A.3215s0030, SapurV1A.0382s0240, SapurV1A.0268s0120, SapurV1A.1211s0020, SapurV1A.2371s0030, SapurV1A.0260s0150, SapurV1A.2239s0010, SapurV1A.3102s0020, SapurV1A.1646s0010, SapurV1A.0136s0040,
SapurV1A.0492s0170, SapurV1A.0312s0260, SapurV1A.0440s0060, SapurV1A.0053s0760, SapurV1A.3478s0020, SapurV1A.0176s0510, SapurV1A.0011s0650, SapurV1A.0426s0070, SapurV1A.0048s0440, SapurV1A.2696s0020, SapurV1A.0205s0350, SapurV1A.0893s0090, SapurV1A.0079s0250, SapurV1A.0840s0030, SapurV1A.1386s0020, SapurV1A.0158s0520, SapurV1A.0130s0050, SapurV1A.0754s0040, SapurV1A.0251s0220, SapurV1A.0219s0430, SapurV1A.1554s0020, SapurV1A.0055s0040, SapurV1A.0805s0030, SapurV1A.2641s0040, SapurV1A.0052s0850,
SapurV1A.0804s0040, SapurV1A.0097s0170, SapurV1A.0093s0490, SapurV1A.0065s0720, SapurV1A.0194s0120, SapurV1A.0281s0180, SapurV1A.0825s0070, SapurV1A.0037s0280, SapurV1A.0151s0060, SapurV1A.0720s0110, SapurV1A.0545s0160, SapurV1A.0042s0180, SapurV1A.0079s0060, SapurV1A.1023s0090, SapurV1A.0122s0500, SapurV1A.0221s0170, SapurV1A.0715s0030, SapurV1A.0442s0160, SapurV1A.0183s0270, SapurV1A.1104s0010, SapurV1A.0304s0080, SapurV1A.0119s0030, SapurV1A.2029s0010, SapurV1A.0021s0930, SapurV1A.1236s0040,
SapurV1A.0048s0630, SapurV1A.3194s0010, SapurV1A.0790s0050, SapurV1A.0049s0370, SapurV1A.0790s0200, SapurV1A.0334s0140, SapurV1A.0452s0080, SapurV1A.0280s0290, SapurV1A.0058s0690, SapurV1A.3328s0020, SapurV1A.0001s0510, SapurV1A.0311s0050, SapurV1A.0589s0180, SapurV1A.0039s0340, SapurV1A.0266s0400, SapurV1A.3510s0010, SapurV1A.1064s0070, SapurV1A.0045s0330, SapurV1A.0001s1080, SapurV1A.0187s0290, SapurV1A.0768s0160, SapurV1A.1165s0100, SapurV1A.1599s0040, SapurV1A.0103s0070, SapurV1A.0024s0720,
SapurV1A.0171s0130, SapurV1A.0243s0100, SapurV1A.0971s0170, SapurV1A.0122s0060, SapurV1A.0141s0210, SapurV1A.0803s0010, SapurV1A.0258s0040, SapurV1A.0246s0090, SapurV1A.0825s0050, SapurV1A.0741s0020, SapurV1A.0043s0560, SapurV1A.0064s0270, SapurV1A.0028s0350, SapurV1A.0332s0070, SapurV1A.0070s0350, SapurV1A.1603s0080, SapurV1A.1259s0030, SapurV1A.0029s0520, SapurV1A.0372s0070, SapurV1A.0676s0100, SapurV1A.0830s0020, SapurV1A.0477s0320, SapurV1A.0273s0250, SapurV1A.0254s0230, SapurV1A.0197s0280,
SapurV1A.0004s0320, SapurV1A.0025s0560, SapurV1A.0434s0080, SapurV1A.0307s0220, SapurV1A.0290s0070, SapurV1A.0013s0490, SapurV1A.0949s0130, SapurV1A.0360s0160, SapurV1A.1545s0070, SapurV1A.1204s0060, SapurV1A.0805s0020, SapurV1A.0344s0150, SapurV1A.0862s0230, SapurV1A.0049s0260, SapurV1A.0061s0310, SapurV1A.0192s0240, SapurV1A.0293s0150, SapurV1A.2389s0050, SapurV1A.4223s0010, SapurV1A.0277s0250, SapurV1A.0081s0240, SapurV1A.0983s0050, SapurV1A.0023s0240, SapurV1A.0119s0060, SapurV1A.0459s0200,
SapurV1A.0009s0730, SapurV1A.1060s0080, SapurV1A.0027s0350, SapurV1A.0505s0150, SapurV1A.0016s0820, SapurV1A.0158s0450, SapurV1A.0050s0080, SapurV1A.1107s0050, SapurV1A.0574s0130, SapurV1A.0108s0330, SapurV1A.1342s0090, SapurV1A.0446s0230, SapurV1A.0050s0590, SapurV1A.0236s0180, SapurV1A.0101s0150, SapurV1A.0006s0290, SapurV1A.1836s0110, SapurV1A.0489s0170, SapurV1A.0023s0350, SapurV1A.0918s0180, SapurV1A.0081s0590, SapurV1A.0073s0270, SapurV1A.0177s0330, SapurV1A.0010s0870, SapurV1A.4372s0020,
SapurV1A.1554s0040, SapurV1A.2265s0010, SapurV1A.0177s0260, SapurV1A.0327s0110, SapurV1A.0737s0030, SapurV1A.1617s0100, SapurV1A.0266s0410, SapurV1A.0079s0100, SapurV1A.1939s0060, SapurV1A.0312s0270, SapurV1A.0139s0270, SapurV1A.2637s0030, SapurV1A.0972s0010, SapurV1A.1195s0040, SapurV1A.0356s0100, SapurV1A.1193s0050, SapurV1A.0017s0350, SapurV1A.2463s0040, SapurV1A.1143s0050, SapurV1A.0050s0060, SapurV1A.0312s0070, SapurV1A.0218s0470, SapurV1A.0081s0340, SapurV1A.0027s0370, SapurV1A.0470s0230,
SapurV1A.0394s0180, SapurV1A.0092s0330, SapurV1A.0186s0260, SapurV1A.1790s0050, SapurV1A.0267s0210, SapurV1A.4052s0010, SapurV1A.0379s0340, SapurV1A.0494s0200, SapurV1A.0018s0900, SapurV1A.0013s0180, SapurV1A.0177s0360, SapurV1A.0048s0590, SapurV1A.1016s0110, SapurV1A.0105s0270, SapurV1A.0001s2530, SapurV1A.0094s0330, SapurV1A.0561s0120, SapurV1A.1288s0020, SapurV1A.0339s0060, SapurV1A.0206s0180, SapurV1A.1139s0040, SapurV1A.0267s0300, SapurV1A.0127s0220, SapurV1A.0406s0080, SapurV1A.0439s0100,
SapurV1A.0406s0140, SapurV1A.0287s0320, SapurV1A.0981s0110, SapurV1A.1152s0110, SapurV1A.0191s0290, SapurV1A.4115s0010, SapurV1A.0689s0020, SapurV1A.0032s0110, SapurV1A.2271s0010, SapurV1A.0606s0090, SapurV1A.0179s0270, SapurV1A.0177s0340, SapurV1A.0065s0310, SapurV1A.0307s0180, SapurV1A.0443s0100, SapurV1A.0018s0090, SapurV1A.0730s0150, SapurV1A.0176s0450, SapurV1A.0163s0100, SapurV1A.0046s0240, SapurV1A.0482s0040, SapurV1A.0048s0510, SapurV1A.0260s0250, SapurV1A.2277s0030, SapurV1A.0509s0080,
SapurV1A.0238s0030, SapurV1A.0122s0490, SapurV1A.0051s0490, SapurV1A.0398s0100, SapurV1A.0453s0270, SapurV1A.0104s0250, SapurV1A.0591s0100, SapurV1A.0452s0060, SapurV1A.0290s0120, SapurV1A.0102s0290, SapurV1A.0805s0010, SapurV1A.0071s0100, SapurV1A.1176s0100, SapurV1A.0115s0490, SapurV1A.0322s0150, SapurV1A.0158s0090, SapurV1A.1275s0050, SapurV1A.2801s0030, SapurV1A.0803s0020, SapurV1A.0285s0240, SapurV1A.0010s1230, SapurV1A.0514s0100, SapurV1A.0990s0010, SapurV1A.0416s0030, SapurV1A.0027s0460,
SapurV1A.0062s0250, SapurV1A.0008s1020, SapurV1A.0074s0260, SapurV1A.0032s0660, SapurV1A.1640s0010, SapurV1A.0035s0440, SapurV1A.1059s0090, SapurV1A.1601s0030, SapurV1A.0460s0060, SapurV1A.0008s0930, SapurV1A.0408s0140, SapurV1A.0081s0420, SapurV1A.0102s0060, SapurV1A.0250s0010, SapurV1A.0311s0020, SapurV1A.0710s0020, SapurV1A.0396s0050, SapurV1A.0182s0260, SapurV1A.0920s0170, SapurV1A.2546s0020, SapurV1A.1014s0020, SapurV1A.0162s0420, SapurV1A.0208s0090, SapurV1A.0558s0030, SapurV1A.1371s0020,
SapurV1A.0060s0030, SapurV1A.3567s0010, SapurV1A.0120s0250, SapurV1A.0645s0140, SapurV1A.2274s0010, SapurV1A.3703s0010, SapurV1A.0168s0480, SapurV1A.1067s0030, SapurV1A.0534s0230, SapurV1A.0097s0020, SapurV1A.0667s0100, SapurV1A.0271s0160, SapurV1A.0250s0390, SapurV1A.1546s0020, SapurV1A.1258s0140, SapurV1A.0663s0080, SapurV1A.0781s0120, SapurV1A.0510s0170, SapurV1A.0264s0250, SapurV1A.0274s0100, SapurV1A.0035s0660, SapurV1A.0407s0070, SapurV1A.0083s0250, SapurV1A.0765s0050, SapurV1A.0191s0190,
SapurV1A.0022s0650, SapurV1A.0945s0010, SapurV1A.0534s0100, SapurV1A.0523s0250, SapurV1A.0643s0230, SapurV1A.3735s0030, SapurV1A.0203s0170, SapurV1A.0135s0350, SapurV1A.0634s0130, SapurV1A.0140s0320, SapurV1A.0220s0230, SapurV1A.0651s0010, SapurV1A.0138s0020, SapurV1A.0070s0830, SapurV1A.0413s0100, SapurV1A.0815s0100, SapurV1A.0025s0070, SapurV1A.2165s0020, SapurV1A.0249s0060, SapurV1A.0045s0390, SapurV1A.0283s0280, SapurV1A.0089s0450, SapurV1A.0426s0090, SapurV1A.0223s0230, SapurV1A.0731s0130,
SapurV1A.1545s0040, SapurV1A.0114s0420, SapurV1A.0017s0610, SapurV1A.0098s0400, SapurV1A.0824s0050, SapurV1A.0407s0210, SapurV1A.0790s0170, SapurV1A.1336s0030, SapurV1A.0065s0240, SapurV1A.3756s0010, SapurV1A.3263s0010, SapurV1A.1625s0030, SapurV1A.1176s0140, SapurV1A.0246s0120, SapurV1A.0035s0200, SapurV1A.1134s0080, SapurV1A.0125s0090, SapurV1A.0134s0290, SapurV1A.0013s0020, SapurV1A.0858s0110, SapurV1A.1744s0010, SapurV1A.0313s0040, SapurV1A.1167s0020, SapurV1A.1771s0010, SapurV1A.0008s0140,
SapurV1A.1551s0040, SapurV1A.0025s0910, SapurV1A.0057s0030, SapurV1A.1772s0030, SapurV1A.0037s0410, SapurV1A.0183s0150, SapurV1A.0037s0050, SapurV1A.0446s0110, SapurV1A.0585s0030, SapurV1A.0283s0180, SapurV1A.0921s0110, SapurV1A.2493s0020, SapurV1A.0102s0400, SapurV1A.0910s0060, SapurV1A.0022s0150, SapurV1A.0341s0140, SapurV1A.0999s0030, SapurV1A.1851s0050, SapurV1A.0250s0380, SapurV1A.0779s0080, SapurV1A.0566s0190, SapurV1A.0186s0210, SapurV1A.1573s0010, SapurV1A.0308s0180, SapurV1A.0466s0030,
SapurV1A.0379s0410, SapurV1A.0686s0140, SapurV1A.0625s0060, SapurV1A.0474s0090, SapurV1A.0276s0030, SapurV1A.1956s0010, SapurV1A.0657s0040, SapurV1A.1485s0090, SapurV1A.0492s0080, SapurV1A.0036s1250, SapurV1A.0516s0080, SapurV1A.1197s0170, SapurV1A.0015s0840, SapurV1A.1197s0080, SapurV1A.1107s0060, SapurV1A.0035s0680, SapurV1A.0330s0180, SapurV1A.2875s0020, SapurV1A.0283s0060, SapurV1A.0210s0080, SapurV1A.0374s0280, SapurV1A.0444s0020, SapurV1A.0366s0050, SapurV1A.0062s0320, SapurV1A.0048s0230,
SapurV1A.0256s0090, SapurV1A.0095s0370, SapurV1A.0188s0260, SapurV1A.3689s0010, SapurV1A.0492s0200, SapurV1A.0389s0150, SapurV1A.0086s0280, SapurV1A.0266s0510, SapurV1A.0389s0140, SapurV1A.0400s0230, SapurV1A.0239s0150, SapurV1A.1140s0090, SapurV1A.0061s0280, SapurV1A.0033s0220, SapurV1A.1142s0040, SapurV1A.0010s0880, SapurV1A.1895s0020, SapurV1A.0097s0180, SapurV1A.0216s0170, SapurV1A.0204s0050, SapurV1A.0406s0200, SapurV1A.3521s0020, SapurV1A.0368s0200, SapurV1A.0155s0060, SapurV1A.3735s0010,
SapurV1A.0067s0070, SapurV1A.0031s0250, SapurV1A.0361s0290, SapurV1A.0118s0350, SapurV1A.0028s0300, SapurV1A.0219s0030, SapurV1A.0332s0300

Targets with a motif in a conserved element (1173):
SapurV1A.0001s0710 SapurV1A.0001s1050 SapurV1A.0001s1530 SapurV1A.0001s2030 SapurV1A.0001s2490 SapurV1A.0001s2610 SapurV1A.0001s2800 SapurV1A.0002s0700 SapurV1A.0002s0780 SapurV1A.0002s0850 SapurV1A.0002s0890 SapurV1A.0003s0180 SapurV1A.0003s0190 SapurV1A.0003s0390 SapurV1A.0003s0520 SapurV1A.0003s0530 SapurV1A.0003s0870 SapurV1A.0004s0470 SapurV1A.0004s0570 SapurV1A.0005s0410 SapurV1A.0005s0680 SapurV1A.0005s1400 SapurV1A.0006s0020 SapurV1A.0006s0130 SapurV1A.0006s0760
SapurV1A.0006s0800 SapurV1A.0006s0890 SapurV1A.0006s0950 SapurV1A.0006s1030 SapurV1A.0007s0080 SapurV1A.0007s0120 SapurV1A.0007s0750 SapurV1A.0007s0950 SapurV1A.0007s1210 SapurV1A.0008s0420 SapurV1A.0008s0450 SapurV1A.0008s0570 SapurV1A.0008s0690 SapurV1A.0008s0790 SapurV1A.0008s1080 SapurV1A.0009s0370 SapurV1A.0009s0520 SapurV1A.0009s0540 SapurV1A.0009s0580 SapurV1A.0009s1060 SapurV1A.0009s1100 SapurV1A.0009s1220 SapurV1A.0009s1230 SapurV1A.0010s0590 SapurV1A.0010s0850
SapurV1A.0010s1050 SapurV1A.0010s1130 SapurV1A.0010s1140 SapurV1A.0011s0320 SapurV1A.0012s0060 SapurV1A.0012s0260 SapurV1A.0012s0670 SapurV1A.0012s0720 SapurV1A.0012s0760 SapurV1A.0012s0780 SapurV1A.0012s0880 SapurV1A.0013s0090 SapurV1A.0013s0230 SapurV1A.0013s0270 SapurV1A.0013s0280 SapurV1A.0013s0370 SapurV1A.0013s0400 SapurV1A.0013s0510 SapurV1A.0013s0770 SapurV1A.0013s1050 SapurV1A.0013s1090 SapurV1A.0014s0050 SapurV1A.0014s0640 SapurV1A.0014s0950 SapurV1A.0014s1050
SapurV1A.0014s1300 SapurV1A.0015s0500 SapurV1A.0015s0740 SapurV1A.0015s0820 SapurV1A.0015s0980 SapurV1A.0015s0990 SapurV1A.0016s0610 SapurV1A.0016s0700 SapurV1A.0016s0810 SapurV1A.0016s0990 SapurV1A.0016s1080 SapurV1A.0017s0260 SapurV1A.0017s0280 SapurV1A.0017s0700 SapurV1A.0017s1030 SapurV1A.0018s0170 SapurV1A.0018s0260 SapurV1A.0018s0380 SapurV1A.0018s0470 SapurV1A.0018s0650 SapurV1A.0019s1040 SapurV1A.0020s0110 SapurV1A.0020s0490 SapurV1A.0020s0710 SapurV1A.0021s0250
SapurV1A.0021s0280 SapurV1A.0021s0460 SapurV1A.0022s0220 SapurV1A.0022s0560 SapurV1A.0022s0700 SapurV1A.0023s0110 SapurV1A.0023s0500 SapurV1A.0023s0820 SapurV1A.0024s0060 SapurV1A.0024s0110 SapurV1A.0024s0750 SapurV1A.0025s0160 SapurV1A.0025s0360 SapurV1A.0025s0480 SapurV1A.0025s0570 SapurV1A.0025s0760 SapurV1A.0026s0060 SapurV1A.0027s0060 SapurV1A.0027s0190 SapurV1A.0027s0300 SapurV1A.0027s0590 SapurV1A.0027s0860 SapurV1A.0028s0480 SapurV1A.0029s0220 SapurV1A.0029s0280
SapurV1A.0029s0330 SapurV1A.0029s0440 SapurV1A.0029s0500 SapurV1A.0029s0510 SapurV1A.0030s0230 SapurV1A.0030s0250 SapurV1A.0030s0320 SapurV1A.0030s0370 SapurV1A.0031s0020 SapurV1A.0031s0120 SapurV1A.0032s0330 SapurV1A.0032s0340 SapurV1A.0032s0490 SapurV1A.0032s0630 SapurV1A.0033s0300 SapurV1A.0033s0330 SapurV1A.0033s0370 SapurV1A.0033s0440 SapurV1A.0033s0530 SapurV1A.0033s0660 SapurV1A.0034s0100 SapurV1A.0034s0270 SapurV1A.0034s0360 SapurV1A.0035s0540 SapurV1A.0036s0420
SapurV1A.0036s0960 SapurV1A.0037s0020 SapurV1A.0037s0040 SapurV1A.0037s0070 SapurV1A.0038s0170 SapurV1A.0038s0330 SapurV1A.0039s0150 SapurV1A.0039s0550 SapurV1A.0040s0040 SapurV1A.0040s0240 SapurV1A.0040s0260 SapurV1A.0040s0290 SapurV1A.0041s0010 SapurV1A.0041s0290 SapurV1A.0041s0550 SapurV1A.0041s0560 SapurV1A.0042s0220 SapurV1A.0042s0230 SapurV1A.0042s0680 SapurV1A.0043s0360 SapurV1A.0043s0530 SapurV1A.0044s0160 SapurV1A.0044s0190 SapurV1A.0045s0240 SapurV1A.0045s0410
SapurV1A.0045s0740 SapurV1A.0046s0090 SapurV1A.0047s0010 SapurV1A.0047s0280 SapurV1A.0047s0660 SapurV1A.0048s0200 SapurV1A.0048s0720 SapurV1A.0049s0360 SapurV1A.0050s0270 SapurV1A.0051s0620 SapurV1A.0052s0300 SapurV1A.0053s0360 SapurV1A.0053s0380 SapurV1A.0053s0670 SapurV1A.0054s0170 SapurV1A.0054s0330 SapurV1A.0054s0400 SapurV1A.0055s0290 SapurV1A.0056s0820 SapurV1A.0057s0410 SapurV1A.0058s0230 SapurV1A.0058s0580 SapurV1A.0059s0510 SapurV1A.0060s0140 SapurV1A.0060s0430
SapurV1A.0062s0030 SapurV1A.0062s0350 SapurV1A.0063s0050 SapurV1A.0064s0320 SapurV1A.0064s0330 SapurV1A.0064s0390 SapurV1A.0065s0470 SapurV1A.0065s0500 SapurV1A.0068s0160 SapurV1A.0068s0190 SapurV1A.0068s0200 SapurV1A.0069s0070 SapurV1A.0069s0220 SapurV1A.0070s0160 SapurV1A.0070s0560 SapurV1A.0071s0090 SapurV1A.0071s0580 SapurV1A.0071s0610 SapurV1A.0073s0100 SapurV1A.0073s0430 SapurV1A.0074s0350 SapurV1A.0075s0090 SapurV1A.0075s0220 SapurV1A.0076s0090 SapurV1A.0076s0160
